One subsystem of EMBL GEMs Microbacterium pygmaeum DSM 23142, a genome-scale metabolic model of Microbacterium pygmaeum DSM 23142: 3 reactions and 1 gene.
The model file names no subsystems; reactions are grouped by the subsystem or pathway that their identifiers have in BiGG, VMH, KEGG or MetaCyc, so a group may be only a fragment of its pathway.

1. FmnRD dependent monooxygenase  methanesulfonate
   Methanesulfonate + O2 + Flavin mononucleotide reduced => Formaldehyde + FMN + H+ + H2O + Sulfite  (cytosol)
   Genes: WP_091489064.1

2. FMN dependent monooxygenase  hexanesulfonate
   O2 + Flavin mononucleotide reduced + Hexanesulfonate => FMN + H+ + H2O + Sulfite + Hexanal  (cytosol)
   Genes: WP_091489064.1

3. FMN dependent monooxygenase  taurine
   O2 + Taurine + Flavin mononucleotide reduced => FMN + H+ + H2O + Sulfite + Aminoacetaldehyde  (cytosol)
   Genes: WP_091489064.1

Subsystem: Phosphate and sulfur